Regulon: Migut.B01668 targets (part 3 of 5)
Species: Mimulus guttatus
Database: PlantRegMap
Method: promoter scan with the factor's binding motif, no further support

Genes with the motif in their promoter, continued:
Migut.G00311, Migut.G00312, Migut.G00313, Migut.G00321, Migut.G00322, Migut.G00326, Migut.G00327, Migut.G00333, Migut.G00342, Migut.G00344, Migut.G00345, Migut.G00346, Migut.G00347, Migut.G00350, Migut.G00365, Migut.G00368, Migut.G00380, Migut.G00381, Migut.G00383, Migut.G00385, Migut.G00386, Migut.G00397, Migut.G00398, Migut.G00402, Migut.G00404,
Migut.G00405, Migut.G00417, Migut.G00419, Migut.G00421, Migut.G00424, Migut.G00426, Migut.G00427, Migut.G00429, Migut.G00430, Migut.G00434, Migut.G00437, Migut.G00439, Migut.G00441, Migut.G00443, Migut.G00444, Migut.G00445, Migut.G00446, Migut.G00451, Migut.G00452, Migut.G00453, Migut.G00454, Migut.G00456, Migut.G00457, Migut.G00458, Migut.G00459,
Migut.G00461, Migut.G00466, Migut.G00468, Migut.G00469, Migut.G00473, Migut.G00474, Migut.G00475, Migut.G00479, Migut.G00481, Migut.G00486, Migut.G00489, Migut.G00491, Migut.G00492, Migut.G00493, Migut.G00497, Migut.G00500, Migut.G00501, Migut.G00503, Migut.G00504, Migut.G00507, Migut.G00508, Migut.G00510, Migut.G00511, Migut.G00513, Migut.G00519,
Migut.G00520, Migut.G00522, Migut.G00524, Migut.G00525, Migut.G00528, Migut.G00529, Migut.G00530, Migut.G00531, Migut.G00543, Migut.G00547, Migut.G00549, Migut.G00550, Migut.G00551, Migut.G00553, Migut.G00555, Migut.G00556, Migut.G00568, Migut.G00569, Migut.G00570, Migut.G00572, Migut.G00573, Migut.G00574, Migut.G00575, Migut.G00576, Migut.G00583,
Migut.G00587, Migut.G00588, Migut.G00590, Migut.G00591, Migut.G00592, Migut.G00597, Migut.G00599, Migut.G00601, Migut.G00602, Migut.G00605, Migut.G00608, Migut.G00611, Migut.G00613, Migut.G00615, Migut.G00618, Migut.G00619, Migut.G00620, Migut.G00622, Migut.G00623, Migut.G00626, Migut.G00627, Migut.G00629, Migut.G00632, Migut.G00634, Migut.G00636,
Migut.G00647, Migut.G00649, Migut.G00655, Migut.G00656, Migut.G00666, Migut.G00668, Migut.G00669, Migut.G00670, Migut.G00677, Migut.G00683, Migut.G00684, Migut.G00685, Migut.G00688, Migut.G00694, Migut.G00695, Migut.G00700, Migut.G00703, Migut.G00705, Migut.G00706, Migut.G00707, Migut.G00708, Migut.G00710, Migut.G00711, Migut.G00712, Migut.G00713,
Migut.G00714, Migut.G00717, Migut.G00720, Migut.G00722, Migut.G00723, Migut.G00727, Migut.G00728, Migut.G00730, Migut.G00732, Migut.G00734, Migut.G00735, Migut.G00738, Migut.G00743, Migut.G00744, Migut.G00747, Migut.G00750, Migut.G00751, Migut.G00752, Migut.G00753, Migut.G00754, Migut.G00756, Migut.G00758, Migut.G00762, Migut.G00763, Migut.G00764,
Migut.G00765, Migut.G00766, Migut.G00768, Migut.G00769, Migut.G00771, Migut.G00772, Migut.G00774, Migut.G00775, Migut.G00777, Migut.G00779, Migut.G00780, Migut.G00781, Migut.G00784, Migut.G00785, Migut.G00786, Migut.G00788, Migut.G00789, Migut.G00790, Migut.G00795, Migut.G00797, Migut.G00801, Migut.G00802, Migut.G00803, Migut.G00804, Migut.G00805,
Migut.G00811, Migut.G00812, Migut.G00815, Migut.G00818, Migut.G00819, Migut.G00821, Migut.G00824, Migut.G00826, Migut.G00827, Migut.G00830, Migut.G00833, Migut.G00840, Migut.G00841, Migut.G00844, Migut.G00846, Migut.G00849, Migut.G00850, Migut.G00851, Migut.G00852, Migut.G00853, Migut.G00855, Migut.G00856, Migut.G00860, Migut.G00863, Migut.G00867,
Migut.G00869, Migut.G00871, Migut.G00876, Migut.G00878, Migut.G00881, Migut.G00882, Migut.G00883, Migut.G00888, Migut.G00897, Migut.G00899, Migut.G00900, Migut.G00901, Migut.G00902, Migut.G00903, Migut.G00905, Migut.G00912, Migut.G00913, Migut.G00914, Migut.G00916, Migut.G00921, Migut.G00923, Migut.G00932, Migut.G00933, Migut.G00935, Migut.G00937,
Migut.G00940, Migut.G00942, Migut.G00945, Migut.G00946, Migut.G00948, Migut.G00951, Migut.G00953, Migut.G00954, Migut.G00957, Migut.G00958, Migut.G00966, Migut.G00970, Migut.G00972, Migut.G00975, Migut.G00976, Migut.G00977, Migut.G00980, Migut.G00981, Migut.G00983, Migut.G00984, Migut.G00985, Migut.G00994, Migut.G00995, Migut.G00999, Migut.G01001,
Migut.G01002, Migut.G01004, Migut.G01005, Migut.G01006, Migut.G01007, Migut.G01009, Migut.G01010, Migut.G01013, Migut.G01021, Migut.G01023, Migut.G01028, Migut.G01037, Migut.G01038, Migut.G01043, Migut.G01052, Migut.G01053, Migut.G01057, Migut.G01059, Migut.G01060, Migut.G01061, Migut.G01064, Migut.G01069, Migut.G01072, Migut.G01074, Migut.G01075,
Migut.G01078, Migut.G01082, Migut.G01086, Migut.G01087, Migut.G01092, Migut.G01095, Migut.G01096, Migut.G01106, Migut.G01109, Migut.G01111, Migut.G01112, Migut.G01114, Migut.G01127, Migut.G01130, Migut.G01131, Migut.G01132, Migut.G01134, Migut.G01137, Migut.G01139, Migut.G01142, Migut.G01143, Migut.G01144, Migut.G01148, Migut.G01150, Migut.G01151,
Migut.G01154, Migut.G01159, Migut.G01162, Migut.G01167, Migut.G01171, Migut.G01173, Migut.G01174, Migut.G01179, Migut.G01181, Migut.G01183, Migut.G01187, Migut.G01191, Migut.G01193, Migut.G01197, Migut.G01198, Migut.G01199, Migut.G01201, Migut.G01202, Migut.G01204, Migut.G01205, Migut.G01211, Migut.G01216, Migut.G01220, Migut.G01221, Migut.G01223,
Migut.G01227, Migut.G01230, Migut.G01231, Migut.G01236, Migut.G01248, Migut.G01249, Migut.G01252, Migut.G01254, Migut.G01257, Migut.G01263, Migut.G01269, Migut.G01271, Migut.G01272, Migut.G01279, Migut.G01280, Migut.G01282, Migut.G01284, Migut.G01291, Migut.G01295, Migut.G01298, Migut.G01299, Migut.G01301, Migut.G01303, Migut.G01306, Migut.G01312,
Migut.G01313, Migut.G01314, Migut.G01315, Migut.G01317, Migut.G01319, Migut.G01322, Migut.G01324, Migut.G01327, Migut.G01328, Migut.G01332, Migut.G01333, Migut.G01337, Migut.G01338, Migut.G01341, Migut.G01343, Migut.G01345, Migut.G01348, Migut.G01350, Migut.H00001, Migut.H00003, Migut.H00005, Migut.H00008, Migut.H00009, Migut.H00013, Migut.H00015,
Migut.H00017, Migut.H00019, Migut.H00027, Migut.H00028, Migut.H00029, Migut.H00031, Migut.H00032, Migut.H00035, Migut.H00038, Migut.H00042, Migut.H00043, Migut.H00048, Migut.H00049, Migut.H00055, Migut.H00056, Migut.H00058, Migut.H00062, Migut.H00063, Migut.H00064, Migut.H00067, Migut.H00069, Migut.H00074, Migut.H00077, Migut.H00079, Migut.H00081,
Migut.H00087, Migut.H00088, Migut.H00090, Migut.H00091, Migut.H00093, Migut.H00094, Migut.H00097, Migut.H00098, Migut.H00105, Migut.H00106, Migut.H00107, Migut.H00109, Migut.H00110, Migut.H00112, Migut.H00116, Migut.H00123, Migut.H00126, Migut.H00128, Migut.H00133, Migut.H00137, Migut.H00139, Migut.H00141, Migut.H00144, Migut.H00145, Migut.H00146,
Migut.H00147, Migut.H00149, Migut.H00150, Migut.H00159, Migut.H00161, Migut.H00162, Migut.H00163, Migut.H00165, Migut.H00166, Migut.H00175, Migut.H00178, Migut.H00180, Migut.H00183, Migut.H00184, Migut.H00186, Migut.H00187, Migut.H00188, Migut.H00192, Migut.H00195, Migut.H00198, Migut.H00200, Migut.H00203, Migut.H00204, Migut.H00207, Migut.H00212,
Migut.H00218, Migut.H00225, Migut.H00226, Migut.H00229, Migut.H00232, Migut.H00233, Migut.H00238, Migut.H00239, Migut.H00245, Migut.H00248, Migut.H00251, Migut.H00254, Migut.H00256, Migut.H00258, Migut.H00259, Migut.H00262, Migut.H00268, Migut.H00276, Migut.H00277, Migut.H00281, Migut.H00282, Migut.H00284, Migut.H00285, Migut.H00286, Migut.H00287,
Migut.H00295, Migut.H00296, Migut.H00302, Migut.H00310, Migut.H00311, Migut.H00313, Migut.H00314, Migut.H00315, Migut.H00316, Migut.H00318, Migut.H00329, Migut.H00334, Migut.H00342, Migut.H00343, Migut.H00344, Migut.H00346, Migut.H00352, Migut.H00356, Migut.H00357, Migut.H00362, Migut.H00363, Migut.H00366, Migut.H00367, Migut.H00371, Migut.H00373,
Migut.H00376, Migut.H00378, Migut.H00380, Migut.H00382, Migut.H00386, Migut.H00388, Migut.H00390, Migut.H00391, Migut.H00392, Migut.H00394, Migut.H00396, Migut.H00400, Migut.H00403, Migut.H00406, Migut.H00408, Migut.H00412, Migut.H00414, Migut.H00416, Migut.H00417, Migut.H00418, Migut.H00419, Migut.H00420, Migut.H00421, Migut.H00424, Migut.H00426,
Migut.H00427, Migut.H00430, Migut.H00433, Migut.H00436, Migut.H00437, Migut.H00438, Migut.H00443, Migut.H00444, Migut.H00446, Migut.H00448, Migut.H00449, Migut.H00450, Migut.H00452, Migut.H00453, Migut.H00454, Migut.H00457, Migut.H00459, Migut.H00460, Migut.H00462, Migut.H00464, Migut.H00471, Migut.H00472, Migut.H00475, Migut.H00476, Migut.H00481,
Migut.H00484, Migut.H00485, Migut.H00486, Migut.H00487, Migut.H00494, Migut.H00496, Migut.H00500, Migut.H00506, Migut.H00509, Migut.H00510, Migut.H00512, Migut.H00513, Migut.H00514, Migut.H00516, Migut.H00517, Migut.H00518, Migut.H00520, Migut.H00522, Migut.H00524, Migut.H00528, Migut.H00529, Migut.H00531, Migut.H00534, Migut.H00536, Migut.H00538,
Migut.H00540, Migut.H00547, Migut.H00548, Migut.H00549, Migut.H00550, Migut.H00552, Migut.H00558, Migut.H00560, Migut.H00563, Migut.H00565, Migut.H00568, Migut.H00570, Migut.H00574, Migut.H00576, Migut.H00577, Migut.H00578, Migut.H00579, Migut.H00580, Migut.H00581, Migut.H00589, Migut.H00591, Migut.H00593, Migut.H00594, Migut.H00600, Migut.H00602,
Migut.H00605, Migut.H00607, Migut.H00615, Migut.H00620, Migut.H00622, Migut.H00624, Migut.H00625, Migut.H00626, Migut.H00629, Migut.H00630, Migut.H00632, Migut.H00633, Migut.H00635, Migut.H00640, Migut.H00641, Migut.H00643, Migut.H00649, Migut.H00650, Migut.H00651, Migut.H00652, Migut.H00654, Migut.H00656, Migut.H00659, Migut.H00667, Migut.H00668,
Migut.H00669, Migut.H00670, Migut.H00674, Migut.H00675, Migut.H00680, Migut.H00685, Migut.H00686, Migut.H00693, Migut.H00694, Migut.H00695, Migut.H00696, Migut.H00697, Migut.H00699, Migut.H00700, Migut.H00710, Migut.H00712, Migut.H00713, Migut.H00724, Migut.H00726, Migut.H00730, Migut.H00735, Migut.H00738, Migut.H00742, Migut.H00744, Migut.H00746,
Migut.H00747, Migut.H00759, Migut.H00761, Migut.H00762, Migut.H00770, Migut.H00776, Migut.H00777, Migut.H00778, Migut.H00782, Migut.H00783, Migut.H00787, Migut.H00788, Migut.H00789, Migut.H00792, Migut.H00796, Migut.H00798, Migut.H00805, Migut.H00807, Migut.H00809, Migut.H00816, Migut.H00817, Migut.H00820, Migut.H00822, Migut.H00823, Migut.H00827,
Migut.H00830, Migut.H00833, Migut.H00834, Migut.H00836, Migut.H00838, Migut.H00841, Migut.H00842, Migut.H00846, Migut.H00847, Migut.H00855, Migut.H00856, Migut.H00857, Migut.H00858, Migut.H00861, Migut.H00862, Migut.H00866, Migut.H00867, Migut.H00868, Migut.H00879, Migut.H00881, Migut.H00883, Migut.H00887, Migut.H00893, Migut.H00895, Migut.H00897,
Migut.H00900, Migut.H00901, Migut.H00902, Migut.H00903, Migut.H00907, Migut.H00909, Migut.H00910, Migut.H00915, Migut.H00917, Migut.H00919, Migut.H00920, Migut.H00922, Migut.H00923, Migut.H00925, Migut.H00926, Migut.H00929, Migut.H00930, Migut.H00934, Migut.H00938, Migut.H00940, Migut.H00942, Migut.H00943, Migut.H00949, Migut.H00950, Migut.H00957,
Migut.H00961, Migut.H00962, Migut.H00963, Migut.H00964, Migut.H00965, Migut.H00967, Migut.H00968, Migut.H00969, Migut.H00973, Migut.H00974, Migut.H00983, Migut.H00984, Migut.H00985, Migut.H00987, Migut.H00988, Migut.H00989, Migut.H00997, Migut.H00998, Migut.H01002, Migut.H01003, Migut.H01004, Migut.H01005, Migut.H01008, Migut.H01011, Migut.H01017,
Migut.H01021, Migut.H01022, Migut.H01026, Migut.H01029, Migut.H01030, Migut.H01035, Migut.H01037, Migut.H01039, Migut.H01040, Migut.H01042, Migut.H01046, Migut.H01047, Migut.H01050, Migut.H01052, Migut.H01055, Migut.H01057, Migut.H01059, Migut.H01061, Migut.H01064, Migut.H01065, Migut.H01066, Migut.H01068, Migut.H01070, Migut.H01081, Migut.H01084,
Migut.H01085, Migut.H01087, Migut.H01091, Migut.H01097, Migut.H01098, Migut.H01104, Migut.H01110, Migut.H01111, Migut.H01112, Migut.H01113, Migut.H01114, Migut.H01115, Migut.H01116, Migut.H01120, Migut.H01121, Migut.H01122, Migut.H01123, Migut.H01125, Migut.H01128, Migut.H01130, Migut.H01131, Migut.H01137, Migut.H01139, Migut.H01144, Migut.H01149,
Migut.H01157, Migut.H01161, Migut.H01162, Migut.H01173, Migut.H01174, Migut.H01175, Migut.H01179, Migut.H01182, Migut.H01183, Migut.H01184, Migut.H01185, Migut.H01188, Migut.H01190, Migut.H01191, Migut.H01193, Migut.H01194, Migut.H01195, Migut.H01199, Migut.H01201, Migut.H01205, Migut.H01206, Migut.H01209, Migut.H01210, Migut.H01212, Migut.H01214,
Migut.H01218, Migut.H01220, Migut.H01223, Migut.H01224, Migut.H01232, Migut.H01233, Migut.H01235, Migut.H01236, Migut.H01241, Migut.H01245, Migut.H01247, Migut.H01249, Migut.H01255, Migut.H01256, Migut.H01257, Migut.H01259, Migut.H01260, Migut.H01261, Migut.H01264, Migut.H01265, Migut.H01266, Migut.H01267, Migut.H01268, Migut.H01271, Migut.H01272,
Migut.H01273, Migut.H01278, Migut.H01279, Migut.H01281, Migut.H01282, Migut.H01283, Migut.H01285, Migut.H01288, Migut.H01289, Migut.H01292, Migut.H01294, Migut.H01295, Migut.H01296, Migut.H01300, Migut.H01303, Migut.H01306, Migut.H01307, Migut.H01308, Migut.H01309, Migut.H01311, Migut.H01312, Migut.H01316, Migut.H01323, Migut.H01331, Migut.H01342,
Migut.H01347, Migut.H01350, Migut.H01351, Migut.H01353, Migut.H01354, Migut.H01355, Migut.H01356, Migut.H01358, Migut.H01359, Migut.H01360, Migut.H01375, Migut.H01380, Migut.H01387, Migut.H01388, Migut.H01397, Migut.H01399, Migut.H01403, Migut.H01405, Migut.H01408, Migut.H01409, Migut.H01410, Migut.H01411, Migut.H01412, Migut.H01414, Migut.H01417,
Migut.H01420, Migut.H01422, Migut.H01428, Migut.H01433, Migut.H01439, Migut.H01441, Migut.H01444, Migut.H01447, Migut.H01450, Migut.H01454, Migut.H01455, Migut.H01457, Migut.H01458, Migut.H01460, Migut.H01462, Migut.H01464, Migut.H01466, Migut.H01469, Migut.H01470, Migut.H01471, Migut.H01472, Migut.H01476, Migut.H01483, Migut.H01484, Migut.H01485,
Migut.H01489, Migut.H01493, Migut.H01495, Migut.H01497, Migut.H01498, Migut.H01500, Migut.H01501, Migut.H01502, Migut.H01504, Migut.H01506, Migut.H01508, Migut.H01509, Migut.H01512, Migut.H01513, Migut.H01515, Migut.H01517, Migut.H01522, Migut.H01525, Migut.H01526, Migut.H01528, Migut.H01529, Migut.H01533, Migut.H01534, Migut.H01537, Migut.H01548,
Migut.H01555, Migut.H01556, Migut.H01559, Migut.H01562, Migut.H01563, Migut.H01564, Migut.H01566, Migut.H01568, Migut.H01573, Migut.H01574, Migut.H01575, Migut.H01576, Migut.H01578, Migut.H01579, Migut.H01581, Migut.H01583, Migut.H01588, Migut.H01597, Migut.H01603, Migut.H01606, Migut.H01607, Migut.H01610, Migut.H01613, Migut.H01615, Migut.H01616,
Migut.H01617, Migut.H01618, Migut.H01620, Migut.H01622, Migut.H01623, Migut.H01626, Migut.H01628, Migut.H01632, Migut.H01633, Migut.H01637, Migut.H01638, Migut.H01641, Migut.H01646, Migut.H01647, Migut.H01648, Migut.H01649, Migut.H01650, Migut.H01651, Migut.H01655, Migut.H01656, Migut.H01665, Migut.H01667, Migut.H01668, Migut.H01670, Migut.H01671,
Migut.H01672, Migut.H01674, Migut.H01677, Migut.H01679, Migut.H01685, Migut.H01689, Migut.H01691, Migut.H01696, Migut.H01706, Migut.H01709, Migut.H01710, Migut.H01712, Migut.H01713, Migut.H01715, Migut.H01717, Migut.H01718, Migut.H01724, Migut.H01728, Migut.H01729, Migut.H01730, Migut.H01734, Migut.H01735, Migut.H01736, Migut.H01737, Migut.H01740,
Migut.H01741, Migut.H01745, Migut.H01747, Migut.H01750, Migut.H01753, Migut.H01756, Migut.H01759, Migut.H01764, Migut.H01767, Migut.H01770, Migut.H01771, Migut.H01772, Migut.H01773, Migut.H01778, Migut.H01779, Migut.H01780, Migut.H01785, Migut.H01786, Migut.H01787, Migut.H01788, Migut.H01791, Migut.H01796, Migut.H01800, Migut.H01803, Migut.H01805,
Migut.H01806, Migut.H01811, Migut.H01818, Migut.H01823, Migut.H01824, Migut.H01826, Migut.H01828, Migut.H01831, Migut.H01832, Migut.H01836, Migut.H01838, Migut.H01839, Migut.H01840, Migut.H01850, Migut.H01851, Migut.H01855, Migut.H01856, Migut.H01857, Migut.H01859, Migut.H01866, Migut.H01868, Migut.H01870, Migut.H01874, Migut.H01875, Migut.H01876,
Migut.H01877, Migut.H01878, Migut.H01881, Migut.H01884, Migut.H01885, Migut.H01891, Migut.H01893, Migut.H01894, Migut.H01895, Migut.H01898, Migut.H01899, Migut.H01900, Migut.H01901, Migut.H01903, Migut.H01904, Migut.H01911, Migut.H01913, Migut.H01917, Migut.H01918, Migut.H01919, Migut.H01924, Migut.H01925, Migut.H01926, Migut.H01931, Migut.H01933,
Migut.H01935, Migut.H01937, Migut.H01938, Migut.H01941, Migut.H01942, Migut.H01943, Migut.H01945, Migut.H01946, Migut.H01950, Migut.H01951, Migut.H01953, Migut.H01955, Migut.H01957, Migut.H01962, Migut.H01963, Migut.H01965, Migut.H01970, Migut.H01973, Migut.H01974, Migut.H01975, Migut.H01982, Migut.H01983, Migut.H01987, Migut.H01988, Migut.H01991,
Migut.H01993, Migut.H01994, Migut.H01995, Migut.H01996, Migut.H01997, Migut.H02004, Migut.H02006, Migut.H02007, Migut.H02009, Migut.H02012, Migut.H02015, Migut.H02016, Migut.H02020, Migut.H02024, Migut.H02026, Migut.H02027, Migut.H02031, Migut.H02032, Migut.H02033, Migut.H02043, Migut.H02044, Migut.H02048, Migut.H02049, Migut.H02051, Migut.H02053,
Migut.H02055, Migut.H02056, Migut.H02059, Migut.H02062, Migut.H02064, Migut.H02066, Migut.H02068, Migut.H02072, Migut.H02078, Migut.H02081, Migut.H02082, Migut.H02092, Migut.H02095, Migut.H02096, Migut.H02097, Migut.H02098, Migut.H02102, Migut.H02104, Migut.H02109, Migut.H02112, Migut.H02114, Migut.H02116, Migut.H02118, Migut.H02122, Migut.H02126,
Migut.H02128, Migut.H02131, Migut.H02134, Migut.H02135, Migut.H02137, Migut.H02139, Migut.H02144, Migut.H02148, Migut.H02150, Migut.H02151, Migut.H02153, Migut.H02158, Migut.H02161, Migut.H02162, Migut.H02163, Migut.H02167, Migut.H02172, Migut.H02173, Migut.H02177, Migut.H02178, Migut.H02183, Migut.H02187, Migut.H02188, Migut.H02191, Migut.H02192,
Migut.H02194, Migut.H02195, Migut.H02196, Migut.H02197, Migut.H02200, Migut.H02203, Migut.H02215, Migut.H02217, Migut.H02218, Migut.H02220, Migut.H02221, Migut.H02223, Migut.H02224, Migut.H02226, Migut.H02227, Migut.H02228, Migut.H02231, Migut.H02238, Migut.H02240, Migut.H02242, Migut.H02245, Migut.H02246, Migut.H02249, Migut.H02260, Migut.H02261,
Migut.H02262, Migut.H02263, Migut.H02272, Migut.H02274, Migut.H02277, Migut.H02282, Migut.H02286, Migut.H02291, Migut.H02292, Migut.H02293, Migut.H02297, Migut.H02298, Migut.H02300, Migut.H02301, Migut.H02302, Migut.H02305, Migut.H02306, Migut.H02311, Migut.H02312, Migut.H02313, Migut.H02314, Migut.H02315, Migut.H02333, Migut.H02334, Migut.H02335,
Migut.H02338, Migut.H02340, Migut.H02346, Migut.H02353, Migut.H02354, Migut.H02357, Migut.H02361, Migut.H02364, Migut.H02366, Migut.H02367, Migut.H02369, Migut.H02370, Migut.H02373, Migut.H02375, Migut.H02376, Migut.H02378, Migut.H02381, Migut.H02386, Migut.H02387, Migut.H02390, Migut.H02392, Migut.H02402, Migut.H02404, Migut.H02407, Migut.H02412,
Migut.H02417, Migut.H02423, Migut.H02425, Migut.H02426, Migut.H02427, Migut.H02428, Migut.H02430, Migut.H02431, Migut.H02434, Migut.H02436, Migut.H02437, Migut.H02439, Migut.H02440, Migut.H02441, Migut.H02445, Migut.H02447, Migut.H02449, Migut.H02452, Migut.H02454, Migut.H02459, Migut.H02469, Migut.H02471, Migut.H02472, Migut.H02477, Migut.H02478,
Migut.H02481, Migut.H02482, Migut.H02483, Migut.H02492, Migut.H02496, Migut.H02499, Migut.H02507, Migut.H02517, Migut.H02518, Migut.H02520, Migut.H02528, Migut.H02529, Migut.H02532, Migut.H02533, Migut.H02534, Migut.H02535, Migut.H02538, Migut.H02539, Migut.H02541, Migut.H02542, Migut.H02545, Migut.H02546, Migut.H02549, Migut.H02551, Migut.H02552,
Migut.H02553, Migut.H02556, Migut.H02558, Migut.I00002, Migut.I00007, Migut.I00011, Migut.I00012, Migut.I00013, Migut.I00015, Migut.I00019, Migut.I00021, Migut.I00026, Migut.I00028, Migut.I00029, Migut.I00030, Migut.I00031, Migut.I00033, Migut.I00040, Migut.I00041, Migut.I00042, Migut.I00043, Migut.I00049, Migut.I00050, Migut.I00051, Migut.I00052,
Migut.I00053, Migut.I00055, Migut.I00056, Migut.I00060, Migut.I00062, Migut.I00065, Migut.I00073, Migut.I00075, Migut.I00077, Migut.I00080, Migut.I00084, Migut.I00085, Migut.I00086, Migut.I00087, Migut.I00089, Migut.I00090, Migut.I00091, Migut.I00103, Migut.I00104, Migut.I00106, Migut.I00109, Migut.I00115, Migut.I00116, Migut.I00120, Migut.I00122,
Migut.I00123, Migut.I00130, Migut.I00131, Migut.I00132, Migut.I00136, Migut.I00138, Migut.I00140, Migut.I00143, Migut.I00146, Migut.I00147, Migut.I00150, Migut.I00153, Migut.I00163, Migut.I00165, Migut.I00167, Migut.I00168, Migut.I00175, Migut.I00177, Migut.I00182, Migut.I00186, Migut.I00187, Migut.I00188, Migut.I00190, Migut.I00191, Migut.I00192,
Migut.I00196, Migut.I00199, Migut.I00201, Migut.I00208, Migut.I00211, Migut.I00214, Migut.I00216, Migut.I00220, Migut.I00224, Migut.I00226, Migut.I00229, Migut.I00235, Migut.I00237, Migut.I00243, Migut.I00244, Migut.I00247, Migut.I00249, Migut.I00251, Migut.I00253, Migut.I00258, Migut.I00259, Migut.I00261, Migut.I00263, Migut.I00266, Migut.I00267,
Migut.I00268, Migut.I00269, Migut.I00271, Migut.I00273, Migut.I00276, Migut.I00278, Migut.I00286, Migut.I00287, Migut.I00288, Migut.I00291, Migut.I00292, Migut.I00293, Migut.I00294, Migut.I00295, Migut.I00298, Migut.I00300, Migut.I00307, Migut.I00314, Migut.I00315, Migut.I00316, Migut.I00321, Migut.I00324, Migut.I00327, Migut.I00328, Migut.I00331,
Migut.I00332, Migut.I00334, Migut.I00336, Migut.I00337, Migut.I00341, Migut.I00343, Migut.I00344, Migut.I00347, Migut.I00358, Migut.I00362, Migut.I00364, Migut.I00366, Migut.I00367, Migut.I00368, Migut.I00372, Migut.I00385, Migut.I00388, Migut.I00389, Migut.I00391, Migut.I00393, Migut.I00394, Migut.I00395, Migut.I00396, Migut.I00409, Migut.I00419,
Migut.I00420, Migut.I00427, Migut.I00428, Migut.I00431, Migut.I00432, Migut.I00435, Migut.I00441, Migut.I00442, Migut.I00446, Migut.I00447, Migut.I00448, Migut.I00449, Migut.I00451, Migut.I00452, Migut.I00454, Migut.I00456, Migut.I00459, Migut.I00460, Migut.I00466, Migut.I00468, Migut.I00473, Migut.I00478, Migut.I00479, Migut.I00485, Migut.I00487,
Migut.I00493, Migut.I00495, Migut.I00496, Migut.I00498, Migut.I00500, Migut.I00501, Migut.I00502, Migut.I00504, Migut.I00505, Migut.I00506, Migut.I00507, Migut.I00508, Migut.I00510, Migut.I00512, Migut.I00515, Migut.I00516, Migut.I00520, Migut.I00524, Migut.I00525, Migut.I00534, Migut.I00535, Migut.I00539, Migut.I00540, Migut.I00544, Migut.I00548,
Migut.I00550, Migut.I00552, Migut.I00555, Migut.I00562, Migut.I00567, Migut.I00568, Migut.I00569, Migut.I00571, Migut.I00572, Migut.I00578, Migut.I00582, Migut.I00584, Migut.I00585, Migut.I00586, Migut.I00588, Migut.I00589, Migut.I00594, Migut.I00600, Migut.I00604, Migut.I00607, Migut.I00609, Migut.I00613, Migut.I00614, Migut.I00622, Migut.I00626,
Migut.I00630, Migut.I00631, Migut.I00633, Migut.I00646, Migut.I00647, Migut.I00652, Migut.I00659, Migut.I00661, Migut.I00665, Migut.I00668, Migut.I00672, Migut.I00675, Migut.I00680, Migut.I00681, Migut.I00685, Migut.I00690, Migut.I00693, Migut.I00694, Migut.I00695, Migut.I00698, Migut.I00702, Migut.I00704, Migut.I00710, Migut.I00718, Migut.I00720,
Migut.I00727, Migut.I00730, Migut.I00731, Migut.I00734, Migut.I00739, Migut.I00742, Migut.I00743, Migut.I00744, Migut.I00746, Migut.I00747, Migut.I00752, Migut.I00756, Migut.I00759, Migut.I00762, Migut.I00764, Migut.I00765, Migut.I00766, Migut.I00768, Migut.I00774, Migut.I00778, Migut.I00789, Migut.I00793, Migut.I00795, Migut.I00796, Migut.I00798,
Migut.I00801, Migut.I00802, Migut.I00804, Migut.I00809, Migut.I00814, Migut.I00815, Migut.I00819, Migut.I00824, Migut.I00828, Migut.I00829, Migut.I00830, Migut.I00833, Migut.I00835, Migut.I00836, Migut.I00839, Migut.I00841, Migut.I00843, Migut.I00844, Migut.I00846, Migut.I00850, Migut.I00854, Migut.I00860, Migut.I00869, Migut.I00871, Migut.I00875,
Migut.I00880, Migut.I00883, Migut.I00884, Migut.I00886, Migut.I00890, Migut.I00892, Migut.I00893, Migut.I00894, Migut.I00895, Migut.I00897, Migut.I00902, Migut.I00903, Migut.I00904, Migut.I00909, Migut.I00911, Migut.I00916, Migut.I00919, Migut.I00921, Migut.I00925, Migut.I00927, Migut.I00928, Migut.I00929, Migut.I00932, Migut.I00933, Migut.I00934,
Migut.I00936, Migut.I00943, Migut.I00948, Migut.I00949, Migut.I00953, Migut.I00957, Migut.I00958, Migut.I00964, Migut.I00965, Migut.I00966, Migut.I00968, Migut.I00970, Migut.I00972, Migut.I00973, Migut.I00975, Migut.I00977, Migut.I00982, Migut.I00983, Migut.I00990, Migut.I00991, Migut.I00992, Migut.I00995, Migut.I00997, Migut.I01001, Migut.I01002,
Migut.I01009, Migut.I01011, Migut.I01012, Migut.I01013, Migut.I01016, Migut.I01017, Migut.I01018, Migut.I01022, Migut.I01025, Migut.I01027, Migut.I01030, Migut.I01031, Migut.I01035, Migut.I01039, Migut.I01040, Migut.I01047, Migut.I01049, Migut.I01052, Migut.I01056, Migut.I01058, Migut.I01061, Migut.I01062, Migut.I01070, Migut.I01073, Migut.I01074,
Migut.I01080, Migut.I01082, Migut.I01086, Migut.I01088, Migut.I01093, Migut.I01095, Migut.I01097, Migut.I01100, Migut.I01102, Migut.I01104, Migut.I01107, Migut.I01109, Migut.I01114, Migut.I01123, Migut.I01128, Migut.I01130, Migut.I01131, Migut.I01134, Migut.I01137, Migut.I01138, Migut.I01140, Migut.I01143, Migut.I01145, Migut.I01147, Migut.I01151,
Migut.I01155, Migut.I01162, Migut.I01164, Migut.I01165, Migut.I01170, Migut.I01172, Migut.I01177, Migut.I01178, Migut.I01182, Migut.I01186, Migut.I01188, Migut.I01189, Migut.I01190, Migut.I01204, Migut.I01208, Migut.I01209, Migut.I01210, Migut.I01211, Migut.I01213, Migut.I01214, Migut.J00002, Migut.J00005, Migut.J00006, Migut.J00008, Migut.J00010,
Migut.J00011, Migut.J00012, Migut.J00014, Migut.J00018, Migut.J00019, Migut.J00021, Migut.J00026, Migut.J00029, Migut.J00030, Migut.J00032, Migut.J00034, Migut.J00035, Migut.J00041, Migut.J00042, Migut.J00045, Migut.J00050, Migut.J00051, Migut.J00055, Migut.J00059, Migut.J00061, Migut.J00063, Migut.J00067, Migut.J00068, Migut.J00071, Migut.J00072,
Migut.J00074, Migut.J00075, Migut.J00081, Migut.J00084, Migut.J00088, Migut.J00090, Migut.J00091, Migut.J00092, Migut.J00093, Migut.J00094, Migut.J00098, Migut.J00099, Migut.J00102, Migut.J00104, Migut.J00105, Migut.J00112, Migut.J00115, Migut.J00121, Migut.J00123, Migut.J00126, Migut.J00127, Migut.J00129, Migut.J00131, Migut.J00132, Migut.J00134,
Migut.J00135, Migut.J00142, Migut.J00145, Migut.J00150, Migut.J00152, Migut.J00154, Migut.J00157, Migut.J00158, Migut.J00159, Migut.J00162, Migut.J00164, Migut.J00165, Migut.J00167, Migut.J00169, Migut.J00170, Migut.J00173, Migut.J00175, Migut.J00181, Migut.J00184, Migut.J00187, Migut.J00190, Migut.J00191, Migut.J00194, Migut.J00196, Migut.J00199,
Migut.J00202, Migut.J00204, Migut.J00206, Migut.J00208, Migut.J00209, Migut.J00211, Migut.J00214, Migut.J00216, Migut.J00218, Migut.J00224, Migut.J00226, Migut.J00228, Migut.J00230, Migut.J00231, Migut.J00235, Migut.J00241, Migut.J00245, Migut.J00246, Migut.J00259, Migut.J00274, Migut.J00279, Migut.J00283, Migut.J00287, Migut.J00292, Migut.J00293,
Migut.J00296, Migut.J00298, Migut.J00300, Migut.J00307, Migut.J00310, Migut.J00316, Migut.J00318, Migut.J00319, Migut.J00322, Migut.J00325, Migut.J00326, Migut.J00327, Migut.J00328, Migut.J00332, Migut.J00334, Migut.J00336, Migut.J00339, Migut.J00341, Migut.J00342, Migut.J00343, Migut.J00351, Migut.J00369, Migut.J00370, Migut.J00374, Migut.J00384,
Migut.J00388, Migut.J00389, Migut.J00392, Migut.J00393, Migut.J00396, Migut.J00397, Migut.J00401, Migut.J00405, Migut.J00408, Migut.J00417, Migut.J00421, Migut.J00424, Migut.J00426, Migut.J00431, Migut.J00432, Migut.J00434, Migut.J00436, Migut.J00441, Migut.J00443, Migut.J00447, Migut.J00448, Migut.J00449, Migut.J00450, Migut.J00453, Migut.J00454,
Migut.J00456, Migut.J00464, Migut.J00469, Migut.J00471, Migut.J00474, Migut.J00477, Migut.J00479, Migut.J00485, Migut.J00487, Migut.J00489, Migut.J00490, Migut.J00491, Migut.J00494, Migut.J00495, Migut.J00502, Migut.J00511, Migut.J00514, Migut.J00518, Migut.J00525, Migut.J00527, Migut.J00532, Migut.J00534, Migut.J00535, Migut.J00536, Migut.J00540,
Migut.J00541, Migut.J00547, Migut.J00548, Migut.J00550, Migut.J00553, Migut.J00555, Migut.J00559, Migut.J00561, Migut.J00562, Migut.J00566, Migut.J00567, Migut.J00572, Migut.J00579, Migut.J00581, Migut.J00584, Migut.J00585, Migut.J00587, Migut.J00594, Migut.J00596, Migut.J00598, Migut.J00601, Migut.J00613, Migut.J00619, Migut.J00622, Migut.J00624,
Migut.J00627, Migut.J00636, Migut.J00640, Migut.J00642, Migut.J00643, Migut.J00645, Migut.J00646, Migut.J00652, Migut.J00657, Migut.J00660, Migut.J00661, Migut.J00662, Migut.J00665, Migut.J00669, Migut.J00672, Migut.J00673, Migut.J00677, Migut.J00678, Migut.J00679, Migut.J00681, Migut.J00683, Migut.J00686, Migut.J00687, Migut.J00690, Migut.J00694,
Migut.J00695, Migut.J00697, Migut.J00703, Migut.J00706, Migut.J00709, Migut.J00711, Migut.J00715, Migut.J00718, Migut.J00723, Migut.J00727, Migut.J00730, Migut.J00731, Migut.J00734, Migut.J00736, Migut.J00740, Migut.J00741, Migut.J00742, Migut.J00743, Migut.J00745, Migut.J00747, Migut.J00749, Migut.J00753, Migut.J00757, Migut.J00760, Migut.J00761,
Migut.J00764, Migut.J00765, Migut.J00766, Migut.J00767, Migut.J00768, Migut.J00770, Migut.J00771, Migut.J00772, Migut.J00773, Migut.J00779, Migut.J00782, Migut.J00787, Migut.J00790, Migut.J00792, Migut.J00794, Migut.J00796, Migut.J00797, Migut.J00798, Migut.J00800, Migut.J00801, Migut.J00809, Migut.J00812, Migut.J00818, Migut.J00823, Migut.J00824,
Migut.J00826, Migut.J00827, Migut.J00830, Migut.J00831, Migut.J00835, Migut.J00837, Migut.J00840, Migut.J00841, Migut.J00842, Migut.J00844, Migut.J00847, Migut.J00851, Migut.J00852, Migut.J00855, Migut.J00857, Migut.J00860, Migut.J00865, Migut.J00868, Migut.J00869, Migut.J00871, Migut.J00872, Migut.J00873, Migut.J00876, Migut.J00877, Migut.J00881
